L-homocysteine biosynthesis in Roseibium aggregatum

Class: Amino-acid biosynthesis. Proteins placed by automatic annotation (unreviewed entries).

Sub-pathway: L-homocysteine from S-adenosyl-L-homocysteine
Step 1 of 1: adenosylhomocysteinase (EC 3.13.2.1). Genes: ahcY_2 (LAL4801_02877, A0A0M6Y417)
  S-adenosyl-L-homocysteine + H2O = L-homocysteine + adenosine [RHEA:21708]
